# Glycerophospholipid metabolism - Amygdalobacter indicium
KEGG pathway aim00564
Organism: Amygdalobacter indicium (Prokaryotes > Bacteria > Clostridia > Amygdalobacter)
Genes are placed on KEGG's reference pathway by orthology. The organism may not use every step.
Only part of this genome's gene assignments is listed here.
Class: Metabolism > Lipid metabolism

Reactions
- Phosphatidate => CDP-diacylglycerol. CTP + Phosphatidate <=> Diphosphate + CDP-diacylglycerol (R01799, EC 2.7.7.41). Catalysed by phosphatidate cytidylyltransferase: PYS61_05085.
- 1-Acyl-sn-glycerol 3-phosphate => Phosphatidate. Phosphatidate + CoA <=> 1-Acyl-sn-glycerol 3-phosphate + Acyl-CoA (R02241, EC 2.3.1.51). Catalysed by 1-acyl-sn-glycerol-3-phosphate acyltransferase: PYS61_00100, PYS61_05715.
- CDP-diacylglycerol => Phosphatidylglycerophosphate. CDP-diacylglycerol + sn-Glycerol 3-phosphate <=> CMP + Phosphatidylglycerophosphate (R01801, EC 2.7.8.5). Catalysed by CDP-diacylglycerol---glycerol-3-phosphate 3-phosphatidyltransferase: pgsA (PYS61_05430).
- Phosphatidylglycerophosphate => Phosphatidylglycerol. Phosphatidylglycerophosphate + H2O <=> Phosphatidylglycerol + Orthophosphate (R02029, EC 3.1.3.27). Catalysed by phosphatidylglycerophosphatase: PYS61_06575.
